A KEGG organism pathway
Organism: Glutamicibacter arilaitensis (Prokaryotes > Bacteria > Actinomycetota > Glutamicibacter)
Genes are placed on KEGG's reference pathway by orthology. The organism may not use every step.

Reaction sequence 1 (genes listed for only part of it):
Step 1: Palmitoyl-CoA => trans-Hexadec-2-enoyl-CoA. Palmitoyl-CoA + FAD <=> trans-Hexadec-2-enoyl-CoA + FADH2 (R01279, EC 1.3.3.6). Catalysed by acyl-CoA oxidase: aco (AARI_16120).
Step 2: trans-Hexadec-2-enoyl-CoA <=> (S)-3-Hydroxyhexadecanoyl-CoA. Reaction R04738. No gene is listed for this step.
Step 3: (S)-3-Hydroxyhexadecanoyl-CoA <=> 3-Oxopalmitoyl-CoA. Reaction R04737. No gene is listed for this step.
Step 4: 3-Oxopalmitoyl-CoA <=> Tetradecanoyl-CoA + Acetyl-CoA. Tetradecanoyl-CoA + Acetyl-CoA <=> CoA + 3-Oxopalmitoyl-CoA (R03991, EC 2.3.1.16). Catalysed by acetyl-CoA acyltransferase: fadA (AARI_19850), fadA (AARI_22130).
Step 5: Tetradecanoyl-CoA => trans-Tetradec-2-enoyl-CoA. Tetradecanoyl-CoA + FAD <=> trans-Tetradec-2-enoyl-CoA + FADH2 (R03990, EC 1.3.3.6). Catalysed by acyl-CoA oxidase: aco.
Step 6: trans-Tetradec-2-enoyl-CoA <=> (S)-3-Hydroxytetradecanoyl-CoA. Reaction R04740. No gene is listed for this step.
Step 7: (S)-3-Hydroxytetradecanoyl-CoA <=> 3-Oxotetradecanoyl-CoA. Reaction R04739. No gene is listed for this step.
Step 8: 3-Oxotetradecanoyl-CoA <=> Lauroyl-CoA + Acetyl-CoA. Lauroyl-CoA + Acetyl-CoA <=> CoA + 3-Oxotetradecanoyl-CoA (R03858, EC 2.3.1.16). Catalysed by acetyl-CoA acyltransferase: fadA.
Step 9: Lauroyl-CoA => 2-trans-Dodecenoyl-CoA. Lauroyl-CoA + FAD <=> 2-trans-Dodecenoyl-CoA + FADH2 (R03857, EC 1.3.3.6). Catalysed by acyl-CoA oxidase: aco.
Step 10: 2-trans-Dodecenoyl-CoA <=> (S)-3-Hydroxydodecanoyl-CoA. Reaction R04170. No gene is listed for this step.
Step 11: (S)-3-Hydroxydodecanoyl-CoA <=> 3-Oxododecanoyl-CoA. Reaction R04741. No gene is listed for this step.
Step 12: 3-Oxododecanoyl-CoA <=> Decanoyl-CoA + Acetyl-CoA. Decanoyl-CoA + Acetyl-CoA <=> CoA + 3-Oxododecanoyl-CoA (R04742, EC 2.3.1.16). Catalysed by acetyl-CoA acyltransferase: fadA.
Step 13: Decanoyl-CoA => trans-Dec-2-enoyl-CoA. Decanoyl-CoA + FAD <=> trans-Dec-2-enoyl-CoA + FADH2 (R04754, EC 1.3.3.6). Catalysed by acyl-CoA oxidase: aco.
Step 14: trans-Dec-2-enoyl-CoA <=> (S)-Hydroxydecanoyl-CoA. Reaction R04744. No gene is listed for this step.
Step 15: (S)-Hydroxydecanoyl-CoA <=> 3-Oxodecanoyl-CoA. Reaction R04743. No gene is listed for this step.
Step 16: 3-Oxodecanoyl-CoA <=> Octanoyl-CoA + Acetyl-CoA. Octanoyl-CoA + Acetyl-CoA <=> CoA + 3-Oxodecanoyl-CoA (R03778, EC 2.3.1.16). Catalysed by acetyl-CoA acyltransferase: fadA.
Step 17: Octanoyl-CoA => trans-Oct-2-enoyl-CoA. Octanoyl-CoA + FAD <=> trans-Oct-2-enoyl-CoA + FADH2 (R03777, EC 1.3.3.6). Catalysed by acyl-CoA oxidase: aco.
Step 18: trans-Oct-2-enoyl-CoA <=> (S)-3-Hydroxyoctanoyl-CoA. Reaction R04746. No gene is listed for this step.
Step 19: (S)-3-Hydroxyoctanoyl-CoA <=> 3-Oxooctanoyl-CoA. Reaction R04745. No gene is listed for this step.
Step 20: 3-Oxooctanoyl-CoA <=> Hexanoyl-CoA + Acetyl-CoA. Hexanoyl-CoA + Acetyl-CoA <=> CoA + 3-Oxooctanoyl-CoA (R04747, EC 2.3.1.16). Catalysed by acetyl-CoA acyltransferase: fadA.
Step 21: Hexanoyl-CoA => trans-Hex-2-enoyl-CoA. Hexanoyl-CoA + FAD <=> trans-Hex-2-enoyl-CoA + FADH2 (R04751, EC 1.3.3.6). Catalysed by acyl-CoA oxidase: aco.
Step 22: trans-Hex-2-enoyl-CoA <=> (S)-Hydroxyhexanoyl-CoA. Reaction R04749. No gene is listed for this step.
Step 23: (S)-Hydroxyhexanoyl-CoA <=> 3-Oxohexanoyl-CoA. Reaction R04748. No gene is listed for this step.
Step 24: 3-Oxohexanoyl-CoA <=> Butanoyl-CoA + Acetyl-CoA. Acetyl-CoA + Butanoyl-CoA <=> CoA + 3-Oxohexanoyl-CoA (R01177, EC 2.3.1.16, 2.3.1.9). Catalysed by acetyl-CoA C-acetyltransferase: AARI_16140, AARI_18750, AARI_28500; acetyl-CoA acyltransferase: fadA.
Step 25: Butanoyl-CoA => Crotonoyl-CoA. Butanoyl-CoA + FAD <=> FADH2 + Crotonoyl-CoA (R01175, EC 1.3.3.6). Catalysed by acyl-CoA oxidase: aco.
Step 26: Crotonoyl-CoA <=> (S)-3-Hydroxybutanoyl-CoA. Reaction R03026. No gene is listed for this step.
Step 27: (S)-3-Hydroxybutanoyl-CoA <=> Acetoacetyl-CoA. Reaction R01975. No gene is listed for this step.
Step 28: Acetoacetyl-CoA <=> Acetyl-CoA. 2 Acetyl-CoA <=> CoA + Acetoacetyl-CoA (R00238, EC 2.3.1.16, 2.3.1.9). Catalysed by acetyl-CoA C-acetyltransferase: AARI_16140, AARI_18750, AARI_28500; acetyl-CoA acyltransferase: fadA.

Further reactions:
- Hexadecanoic acid <=> Palmitoyl-CoA. ATP + Hexadecanoic acid + CoA <=> AMP + Palmitoyl-CoA + Diphosphate (R01280, EC 6.2.1.3). Catalysed by long-chain-fatty-acid---CoA ligase: AARI_07800, AARI_12010, AARI_28430, AARI_29000.
- Glutaryl-CoA => Crotonoyl-CoA. Glutaryl-CoA + FAD <=> FADH2 + Crotonoyl-CoA + CO2 (R02487, EC 1.3.8.6). Catalysed by glutaryl-CoA dehydrogenase: AARI_05890, AARI_22150, AARI_26490.
- Primary alcohol <=> Aldehyde. Primary alcohol + NAD+ <=> Aldehyde + NADH + H+ (R00623, EC 1.1.1.1). Catalysed by alcohol dehydrogenase, propanol-preferring: AARI_01380.
- Aldehyde <=> Fatty acid. Aldehyde + NAD+ + H2O <=> Fatty acid + NADH + H+ (R00631, EC 1.2.1.3). Catalysed by aldehyde dehydrogenase (NAD+): AARI_00620, AARI_07370.
- Oxidized rubredoxin => Reduced rubredoxin. 2 Reduced rubredoxin + NAD+ + H+ <=> 2 Oxidized rubredoxin + NADH (R02000, EC 1.18.1.3). Catalysed by 3-phenylpropionate/trans-cinnamate dioxygenase ferredoxin reductase component: AARI_27120, AARI_27900.

This pathway is Fatty acid degradation - Glutamicibacter arilaitensis.
KEGG pathway aai00071
Class: Metabolism > Lipid metabolism

Modules complete in this genome:
- beta-Oxidation, acyl-CoA synthesis (M00086)
